UDP-N-acetyl-alpha-D-glucosamine biosynthesis in Zingiber officinale

Class: Nucleotide-sugar biosynthesis. Proteins placed by automatic annotation (unreviewed entries).

Sub-pathway: N-acetyl-alpha-D-glucosamine 1-phosphate from alpha-D-glucosamine 6-phosphate (route I)
Step 1 of 2: glucosamine-phosphate N-acetyltransferase (EC 2.3.1.4). Genes: ZIOFF_044521 (A0A8J5FZ91), ZIOFF_040418 (A0A8J5G317), ZIOFF_017907 (A0A8J5LIJ0)
  D-glucosamine 6-phosphate + acetyl-CoA = N-acetyl-D-glucosamine 6-phosphate + CoA + H(+) [RHEA:10292]
Step 2 of 2: phosphoacetylglucosamine mutase (EC 5.4.2.3). Genes: ZIOFF_034060 (A0A8J5GRN8)
  N-acetyl-alpha-D-glucosamine 1-phosphate = N-acetyl-D-glucosamine 6-phosphate [RHEA:23804]

Not placed at a step:
Other members. Genes: ZIOFF_036928 (A0A8J5L317), ZIOFF_033383 (A0A8J5L6C1)
